Organism: Kluyvera cryocrescens. Proteins placed by automatic annotation (unreviewed entries).

Other members. Genes: efp_2 (NCTC12993_07810, A0A485D6H0)

Pathway: polypeptide chain elongation (protein biosynthesis) in Kluyvera cryocrescens.
